Multi-process regulation > SnRK1-kinase regulatory system
Gossypium hirsutum, MapMan bin assignment (PLAZA 5.0)

Identifier: 27.3
Parent bin: Multi-process regulation
Child terms with annotated genes: Multi-process regulation > SnRK1-kinase regulatory system > SnRK1 protein kinase complex (40); Multi-process regulation > SnRK1-kinase regulatory system > SnRK1-activating protein kinase (GRIK) (6); Multi-process regulation > SnRK1-kinase regulatory system > SnRK1-interacting factor (FLZ) (56)

Multi-process regulation > SnRK1-kinase regulatory system > SnRK1 protein kinase complex (40):
Gohir.A02G048300, Gohir.A03G031400, Gohir.A03G195700, Gohir.A05G102300, Gohir.A06G204200, Gohir.A07G051400, Gohir.A07G192000, Gohir.A07G206800, Gohir.A08G197100, Gohir.A08G199800, Gohir.A08G209700, Gohir.A09G012900, Gohir.A10G162700, Gohir.A11G036200, Gohir.A11G070750, Gohir.A11G265800, Gohir.A11G295200, Gohir.A12G189100, Gohir.A13G071600, Gohir.D02G053400, Gohir.D02G216800, Gohir.D03G137000, Gohir.D05G102000, Gohir.D06G217300, Gohir.D07G055800,
Gohir.D07G198300, Gohir.D07G213000, Gohir.D08G214300, Gohir.D08G216900, Gohir.D08G226600, Gohir.D09G011566, Gohir.D10G169100, Gohir.D11G010450, Gohir.D11G039700, Gohir.D11G074650, Gohir.D11G275900, Gohir.D11G311700, Gohir.D12G191400, Gohir.D13G071900, Gohir.D13G237800

Multi-process regulation > SnRK1-kinase regulatory system > SnRK1-activating protein kinase (GRIK) (6):
- Gohir.D08G018700
- Gohir.D07G122200
- Gohir.A08G008700
- Gohir.A07G117900
- Gohir.D05G076800
- Gohir.A05G073900

Multi-process regulation > SnRK1-kinase regulatory system > SnRK1-interacting factor (FLZ) (56):
Gohir.D07G015800, Gohir.A08G186800, Gohir.A03G003200, Gohir.D06G039600, Gohir.A11G074200, Gohir.A09G216800, Gohir.D08G181500, Gohir.D10G172000, Gohir.A02G050300, Gohir.A08G161500, Gohir.A08G065400, Gohir.D02G055400, Gohir.A11G199800, Gohir.D08G073900, Gohir.D11G223900, Gohir.D09G219200, Gohir.A09G197700, Gohir.D03G043500, Gohir.A05G229100, Gohir.D03G147500, Gohir.A09G237800, Gohir.A11G124200, Gohir.D03G169200, Gohir.D06G077700, Gohir.D12G095400,
Gohir.A12G004400, Gohir.A02G132100, Gohir.A07G016100, Gohir.A08G056500, Gohir.A10G050600, Gohir.A09G083100, Gohir.D08G065900, Gohir.D05G129100, Gohir.A06G078600, Gohir.A05G129900, Gohir.D09G083100, Gohir.D10G052100, Gohir.A10G165800, Gohir.D08G205000, Gohir.D09G238700, Gohir.D11G129400, Gohir.D09G220150, Gohir.D11G078900, Gohir.D08G066000, Gohir.D03G043400, Gohir.A12G211800, Gohir.A08G056600, Gohir.D05G231500, Gohir.A06G037900, Gohir.D11G028050,
Gohir.A06G143300, Gohir.A03G021300, Gohir.D09G192300, Gohir.D12G214300, Gohir.D06G149100, Gohir.A02G132200
